Na+-translocating NADH dehydrogenase in endosymbiont of unidentified scaly snail isolate Monju

Genome GCF_000801295.1 (Gammaproteobacteria); 1 of 7 orthologous groups present.

- NqrF, Na+-transporting NADH:ubiquinone oxidoreductase, subunit NqrF (COG2871; EC 7.2.1.1): EBS_RS00315 (WP_043108993.1, 279 aa)
  a ubiquinone + n Na(+)(in) + NADH + H(+) = a ubiquinol + n Na(+)(out) + NAD(+)
Not found in this genome: NqrA (COG1726), NqrB (COG1805), NqrC (COG2869), NqrD (COG1347), NqrE (COG2209), NqrM (COG2991)
